One subsystem of EMBL GEMs Streptosporangium amethystogenes NRRL B 2639, a genome-scale metabolic model of Streptosporangium amethystogenes NRRL B 2639: 5 reactions and 2 genes.
The model file names no subsystems; reactions are grouped by the subsystem or pathway that their identifiers have in BiGG, VMH, KEGG or MetaCyc, so a group may be only a fragment of its pathway.

1. DCPDPS
   Farnesyl diphosphate + 7 Isopentenyl diphosphate => 7 Diphosphate + (E,E,E,E,E,E,E,Z,Z) Decaprenyl diphosphate  (cytosol)

2. UDPDPS2
   Isopentenyl diphosphate + (E,E,E,E,E,E,E,Z,Z) Decaprenyl diphosphate => Diphosphate + Undecaprenyl diphosphate  (cytosol)
   Genes: WP_030903895.1

3. Decaprenyl synthase, EC 2.5.1.91
   Farnesyl diphosphate + 7 Isopentenyl diphosphate => 7 Diphosphate + All trans Decaprenyl diphosphate  (cytosol)

4. Undecaprenyl-diphosphate synthase
   Isopentenyl diphosphate + All trans Decaprenyl diphosphate => Diphosphate + Undecaprenyl diphosphate  (cytosol)
   Genes: WP_030903895.1

5. 2C-methyl-D-erythritol 2,4 cyclodiphosphate dehydratase
   2-C-methyl-D-erythritol 2,4-cyclodiphosphate + H+ => 1-hydroxy-2-methyl-2-(E)-butenyl 4-diphosphate + H2O  (cytosol)
   Genes: WP_030904387.1

Genes: WP_030904387.1, WP_030903895.1

Subsystem: Polyprenyl Metabolism